Biosynthesis of unsaturated fatty acids in Gardnerella lacydonensis
Subsystem of 698956.3 (emmamglass/bacterialvaginosis_interactions), a genome-scale metabolic model of Gardnerella lacydonensis. It holds 11 reactions and 2 genes.
The model file names no subsystems; reactions are grouped by the subsystem or pathway that their identifiers have in BiGG, VMH, KEGG or MetaCyc, so a group may be only a fragment of its pathway.
The model names genes by KEGG entries, such as gvh:HMPREF9231_0565. These are probably homologs, not this organism's own genes.

reaction | equation | compartment | EC | gene rule | PMID
rxn07573 | 3-Oxostearoyl-CoA + NADPH + H+ ⇌ 3-Hydroxystearoyl-CoA + NADP | cytosol | 1.1.1.- | gvh:HMPREF9231_0565 | -
rxn11714 | (5Z,8Z,11Z,14Z,17Z)-Icosapentaenoyl-CoA + H2O → Eicosapentaenoic acid + CoA + H+ | cytosol | 3.1.2.2 | sper:EW093_07135 | -
rxn11717 | 8,11,14-Icosatrienoyl-CoA + H2O → 8,11,14-Icosatrienoate + CoA + H+ | cytosol | 3.1.2.2 | sper:EW093_07135 | -
Arachidoyl-Coa Hydrolase | Icosanoyl-CoA + H2O → Arachidic acid + CoA + H+ | cytosol | 3.1.2.2 | sper:EW093_07135 | -
Oleoyl-CoA hydrolase | Oleoyl-CoA + H2O → Oleate + CoA + H+ | cytosol | 3.1.2.-, 3.1.2.2 | sper:EW093_07135 | -
rxn11713 | alpha-Linolenoyl-CoA + H2O → Linolenate + CoA + H+ | cytosol | 3.1.2.2 | sper:EW093_07135 | -
Stearoyl-CoA hydrolase | strcoa + H2O → ocdca + CoA + H+ | cytosol | 3.1.2.2 | sper:EW093_07135 | -
rxn11715 | (4Z,7Z,10Z,13Z,16Z,19Z)-Docosahexaenoyl-CoA + H2O → Docosahexaenoic acid + CoA + H+ | cytosol | 3.1.2.2 | sper:EW093_07135 | -
LINOLEOYL-RXN | Linoleoyl-CoA + H2O → Linoleate + CoA + H+ | cytosol | 3.1.2.-, 3.1.2.2 | sper:EW093_07135 | -
rxn11716 | gamma-Linolenoyl-CoA + H2O → Gamolenic acid + CoA + H+ | cytosol | 3.1.2.2 | sper:EW093_07135 | -
R08183 | Arachidonyl-CoA + H2O → Arachidonate + CoA + H+ | cytosol | 3.1.2.2 | sper:EW093_07135 | -

Genes: gvh:HMPREF9231_0565, sper:EW093_07135